Fatty acid activation in Pseudoruegeria lutimaris DSM 25294
Subsystem of EMBL GEMs Pseudoruegeria lutimaris DSM 25294, a genome-scale metabolic model of Pseudoruegeria lutimaris DSM 25294. It holds 4 reactions and 4 genes.
The model file names no subsystems; reactions are grouped by the subsystem or pathway that their identifiers have in BiGG, VMH, KEGG or MetaCyc, so a group may be only a fragment of its pathway.

reaction | equation | compartment | EC | gene rule | PMID
Fatty acid  CoA ligase  hexadecanoate | ATP + Coenzyme A + Hexadecanoate (n-C16:0) → AMP + Palmitoyl-CoA (n-C16:0CoA) + Diphosphate | cytosol | 6.2.1.3 | WP_093148028.1 or WP_093149661.1 or WP_093158077.1 or WP_093160968.1 | -
Fatty acid  CoA ligase  hexadecenoate | ATP + Coenzyme A + Hexadecenoate (n-C16:1) → AMP + Hexadecenoyl-CoA (n-C16:1CoA) + Diphosphate | cytosol | - | WP_093148028.1 or WP_093160968.1 | -
Fatty acid  CoA ligase  octadecanoate | ATP + Coenzyme A + Octadecanoate (n-C18:0) → AMP + Diphosphate + Stearoyl-CoA (n-C18:0CoA) | cytosol | 6.2.1.3 | - | -
Fatty acid  CoA ligase  octadecenoate | ATP + Coenzyme A + Octadecenoate (n-C18:1) → AMP + Octadecenoyl-CoA (n-C18:1CoA) + Diphosphate | cytosol | - | WP_093148028.1 or WP_093160968.1 | -

Genes: WP_093148028.1, WP_093149661.1, WP_093158077.1, WP_093160968.1